Organism: Nitrosomonas communis. Proteins placed by automatic annotation (unreviewed entries).

Sub-pathway: L-homocysteine from S-adenosyl-L-homocysteine
Step 1 of 1: adenosylhomocysteinase (EC 3.13.2.1). Genes: ahcY (AAW31_05740, A0A0F7KF50), ahcY (SAMN05421863_101016, A0A1I4MG35)
  S-adenosyl-L-homocysteine + H2O = L-homocysteine + adenosine [RHEA:21708]

Pathway: L-homocysteine biosynthesis (amino-acid biosynthesis) in Nitrosomonas communis.
